Guanine degradation in Mangrovibacter phragmitis

Class: Purine metabolism. Proteins placed by automatic annotation (unreviewed entries).

Sub-pathway: xanthine from guanine
Step 1 of 1: guanine deaminase (EC 3.5.4.3). Genes: A9B99_00250 (A0A1B7L737)
  guanine + H2O + H(+) = xanthine + NH4(+) [RHEA:14665]
